Riboflavin biosynthesis in Salmonella enterica subsp. enterica serovar Typhimurium str. SL1344

Class: Cofactor biosynthesis. Proteins placed by automatic annotation (unreviewed entries).

Sub-pathway: 2-hydroxy-3-oxobutyl phosphate from D-ribulose 5-phosphate
Step 1 of 1: 3,4-dihydroxy-2-butanone-4-phosphate synthase (EC 4.1.99.12). Genes: ribB (SL1344_3168, A0A0H3NG39)
  D-ribulose 5-phosphate = (2S)-2-hydroxy-3-oxobutyl phosphate + formate + H(+) [RHEA:18457]

Sub-pathway: 5-amino-6-(D-ribitylamino)uracil from GTP
Step 1 of 4: GTP cyclohydrolase II (EC 3.5.4.25). Genes: ribA (SL1344_1643, A0A0H3NH82)
  GTP + 4 H2O = 2,5-diamino-6-hydroxy-4-(5-phosphoribosylamino)-pyrimidine + formate + 2 phosphate + 3 H(+) [RHEA:23704]
Step 2 of 4: diaminohydroxyphosphoribosylaminopyrimidine deaminase (EC 3.5.4.26); 5-amino-6-(5-phosphoribosylamino)uracil reductase (EC 1.1.1.193). Genes: ribD (SL1344_0410, A0A0H3N9Z3)
  2,5-diamino-6-hydroxy-4-(5-phosphoribosylamino)-pyrimidine + H2O + H(+) = 5-amino-6-(5-phospho-D-ribosylamino)uracil + NH4(+) [RHEA:21868]
  5-amino-6-(5-phospho-D-ribitylamino)uracil + NADP(+) = 5-amino-6-(5-phospho-D-ribosylamino)uracil + NADPH + H(+) [RHEA:17845]

Sub-pathway: riboflavin from 2-hydroxy-3-oxobutyl phosphate and 5-amino-6-(D-ribitylamino)uracil
Step 1 of 2: 6,7-dimethyl-8-ribityllumazine synthase (EC 2.5.1.78). Genes: ribH (SL1344_0411, A0A0H3N8B1)
  (2S)-2-hydroxy-3-oxobutyl phosphate + 5-amino-6-(D-ribitylamino)uracil = 6,7-dimethyl-8-(1-D-ribityl)lumazine + phosphate + 2 H2O + H(+) [RHEA:26152]
Step 2 of 2: riboflavin synthase (EC 2.5.1.9). Genes: ribE (SL1344_1358, A0A0H3NGB2)
  2 6,7-dimethyl-8-(1-D-ribityl)lumazine + H(+) = 5-amino-6-(D-ribitylamino)uracil + riboflavin [RHEA:20772]
